Organism: Oryza sativa ssp. japonica
Source: MapMan bin assignment (PLAZA 5.0)

Genes assigned to this bin (332):
LOC4336578, LOC4351086, LOC4326071, LOC4351493, LOC4326124, OsRLCK290, LOC107275541, LOC107279542, Os01g0870500, LOC4352743, LOC107280750, LOC4349787, LOC4330844, LOC9266030, Os05g0525000, LOC4351890, LOC4333893, LOC107276478, LOC4348132, LOC107277440, LOC9267582, LOC4324501, LOC9269042, OsRLCK22, OsRLCK38,
LOC4336410, LOC4326956, LOC107275820, LOC4339177, LOC112936394, LOC9268065, LOC107276333, OsRLCK20, Os11g0616100, LOC4332099, LOC4332533, LOC107277368, LOC4344066, Os11g0691300, LOC9270126, LOC107276266, LOC9270494, LOC4343485, Os04g0225250, LOC4351829, LOC4324494, Os01g0568400, OsRLCK84, LOC4346779, LOC4340151,
Os04g0534200, Os04g0140666, LOC4348854, LOC9271851, LOC4326185, LOC107277432, LOC4337165, LOC4352269, Os01g0811001, LOC4328315, LOC4334726, LOC4346832, LOC4324911, OsRLCK51, HD6, LOC4342338, LOC107276791, LOC4346821, LOC4343478, LOC4346837, LOC4328754, OsCIPK04, LOC4333240, LOC4331341, OsRLCK24,
LOC4324179, Os05g0483801, LOC4352525, LOC4333926, LOC4331415, LOC4346833, LOC4326096, Os09g0314800, LOC4348129, LOC107276272, LOC4326087, Os05g0433100, LOC4345725, LOC4341915, Os09g0550300, LOC4337420, Os05g0416701, Os05g0333100, LOC4343507, LOC4328168, LOC4350110, OsRLCK10, LOC107276391, LOC107277299, LOC4334981,
LOC4347940, Os07g0438550, Os01g0223800, LOC4343495, OsRLCK128, LOC4350311, LOC4334654, LOC9270649, LOC4325381, LOC9271360, LOC4332757, OsRLCK325, LOC4335148, LOC107276382, LOC4326090, Os02g0472700, OsRLCK344, LOC4327035, LOC4326102, LOC4329701, LOC4326068, LOC4326719, LOC4352768, LOC4332340, LOC4343503,
LOC4334921, LOC9267814, LOC4333060, Os04g0138800, LOC9267091, LOC107280600, LOC9266033, LOC107276220, Os04g0503200, LOC9271402, Os08g0501000, LOC4335438, LOC4347559, LOC107278275, Os08g0501088, LOC107276411, LOC4335153, LOC9270191, LOC107275497, LOC4327353, LOC9272032, Os05g0169600, Os04g0136000, LOC107277517, OsRLCK23,
LOC4334076, LOC9269838, LOC4351079, OsRLCK67, LOC4339370, LOC107276206, LOC4345414, LOC107276889, Os04g0506100, LOC4339376, LOC107276530, Os11g0663900, LOC4341922, LOC4345708, LOC4330859, LOC4342514, LOC9267782, LOC4351509, Os07g0301500, LOC4341407, LOC4326109, LOC4352099, Os11g0691650, LOC107281842, LOC107276896,
LOC4324383, LOC4326104, LOC9271876, OsRLCK7, LOC107276569, LOC112937317, LOC4324497, LOC4345329, LOC4346825, LOC4331772, LOC4351494, Os10g0410750, LOC4337473, LOC9266608, LOC4332914, LOC4350541, Os04g0197200, LOC4347249, LOC4343497, LOC4332106, Os01g0691050, LOC9270378, LOC4346822, LOC4328477, LOC107276849,
LOC107279944, LOC107277867, LOC107278100, LOC107277664, LOC136353732, LOC4329421, LOC107277174, LOC107277122, Os11g0691500, Os01g0871000, LOC4341543, LOC4328725, LOC4339338, LOC107275420, OsWAK100, Os04g0616600, LOC9272132, LOC9267221, LOC107276437, OsRLCK339, LOC9267920, LOC4341898, LOC4326098, LOC4346785, LOC4328741,
LOC112937592, LOC4326126, LOC4330101, LOC4329907, Os05g0476466, LOC4326710, LOC107275368, LOC4337269, LOC107276026, Os07g0262800, LOC4341741, LOC4339378, LOC4330489, OsRLCK254, LOC4327236, OsWAK49, Os01g0113500, LOC107277344, LOC4326110, LOC4335399, OsRLCK263, LOC107276473, LOC4326086, OsiWAK1, LOC9271898,
LOC4330949, LOC107280422, LOC4329983, LOC9268867, Os05g0588300, Os12g0432000, LOC4329982, OsRLCK83, Os11g0666300, LOC107275781, LOC4328709, LOC4335018, Os05g0524732, LOC4326711, LOC4346070, LOC9270012, LOC4351629, LOC4326097, LOC107277324, LOC4339528, LOC9270526, LOC4324499, LOC4348139, LOC4341142, LOC107277004,
LOC4326069, LOC4333051, OsRLCK21, Os09g0551201, Os08g0123900, LOC4331599, LOC9266365, OsEnS-81, LOC4349774, Os05g0525501, LOC4325726, LOC4347910, LOC9268903, LOC4335767, LOC4350434, LOC9267958, LOC107278728, LOC4326070, LOC4346910, LOC4343690, LOC107277644, LOC4341535, LOC107276827, LOC4326099, LOC4336359,
LOC112936039, LOC4341294, LOC112937438, LOC4325681, LOC4338592, LOC4345699, LOC9270033, LOC4333147, Os11g0226100, LOC107275376, LOC4326092, LOC107275249, OsRLCK369, LOC4327447, LOC4338689, LOC4341784, LOC4327811, OsRLCK17, LOC4339976, LOC4343970, OsRLCK215, LOC4341100, LOC4352924, LOC9269179, LOC4326093,
LOC4336094, LOC107276298, LOC4345294, LOC107275642, LOC107276549, LOC4350078, LOC4328223

MapMan bin: Enzyme classification > EC_2 transferases > EC_2.7 transferase transferring phosphorus-containing group
Identifier: 50.2.7
Parent bin: Enzyme classification > EC_2 transferases
